Organism: Porphyromonas somerae. Proteins placed by automatic annotation (unreviewed entries).

Sub-pathway: cob(II)yrinate a,c-diamide from sirohydrochlorin (anaerobic route)
Step 6 of 10: cobalt-precorrin-5B (C(1))-methyltransferase (EC 2.1.1.195). Genes: cbiD (HMPREF3185_00564, A0A134BB70)
  Co-precorrin-5B + S-adenosyl-L-methionine = Co-precorrin-6A + S-adenosyl-L-homocysteine [RHEA:26285]
Step 10 of 10: cobyrinate a,c-diamide synthase (glutamine-hydrolyzing) (EC 6.3.5.11). Genes: cbiA (HMPREF3185_01391, A0A134B699)
  cob(II)yrinate + 2 L-glutamine + 2 ATP + 2 H2O = cob(II)yrinate a,c diamide + 2 L-glutamate + 2 ADP + 2 phosphate + 2 H(+) [RHEA:26289]

Sub-pathway: adenosylcobalamin from cob(II)yrinate a,c-diamide
Step 2 of 7: corrinoid adenosyltransferase (EC 2.5.1.17). Genes: HMPREF3185_01967 (A0A134B0T0), HMPREF3185_00541 (A0A134BBM8)
  2 cob(II)yrinate a,c diamide + reduced [electron-transfer flavoprotein] + 2 ATP = 2 adenosylcob(III)yrinate a,c-diamide + 2 triphosphate + oxidized [electron-transfer flavoprotein] + 3 H(+) [RHEA:11528]
  2 cob(II)alamin + reduced [electron-transfer flavoprotein] + 2 ATP = 2 adenosylcob(III)alamin + 2 triphosphate + oxidized [electron-transfer flavoprotein] + 3 H(+) [RHEA:28671]
Step 5 of 7: adenosylcobinamide-phosphate guanylyltransferase (EC 2.7.7.62); adenosylcobinamide kinase (EC 2.7.1.156). Genes: HMPREF3185_00308 (A0A134BDE2)
  adenosylcob(III)inamide phosphate + GTP + H(+) = adenosylcob(III)inamide-GDP + diphosphate [RHEA:22712]
  adenosylcob(III)inamide + ATP = adenosylcob(III)inamide phosphate + ADP + H(+) [RHEA:15769]
  adenosylcob(III)inamide + GTP = adenosylcob(III)inamide phosphate + GDP + H(+) [RHEA:15765]
Step 7 of 7: adenosylcobinamide-GDP ribazoletransferase (EC 2.7.8.26). Genes: cobS (HMPREF3185_01248, A0A134B7J5)
  alpha-ribazole + adenosylcob(III)inamide-GDP = adenosylcob(III)alamin + GMP + H(+) [RHEA:16049]
  alpha-ribazole 5'-phosphate + adenosylcob(III)inamide-GDP = adenosylcob(III)alamin 5'-phosphate + GMP + H(+) [RHEA:23560]

Not placed at a step:
Other members. Genes: HMPREF3185_02097 (A0A134B087), cobQ (HMPREF3185_01966, A0A134B0T3), cbiM (HMPREF3185_01686, A0A134B3H0), HMPREF3185_00789 (A0A134B9Q2), cobD (HMPREF3185_00562, A0A134BB65), HMPREF3185_00360 (A0A134BDD6)

Pathway: adenosylcobalamin biosynthesis (cofactor biosynthesis) in Porphyromonas somerae.
